Organism: Ananas comosus
Source: MapMan bin assignment (PLAZA 5.0)

Genes assigned to this bin (1):
- Aco024830

MapMan bin: Photosynthesis > photophosphorylation > chlororespiration > NADH dehydrogenase-like (NDH) complex > membrane subcomplex M > component NdhA
Identifier: 1.1.8.1.1.1
Parent bin: Photosynthesis > photophosphorylation > chlororespiration > NADH dehydrogenase-like (NDH) complex > membrane subcomplex M
